Phosphotransferase system (PTS) - Bradyrhizobium commune
KEGG pathway bcou02060
Organism: Bradyrhizobium commune (Prokaryotes > Bacteria > Alphaproteobacteria > Bradyrhizobium)
The steps and any description are KEGG's general ones. This genome's genes are matched to them by orthology.
Class: Environmental Information Processing > Membrane transport

Interactions and regulation (reference wiring, genes placed by orthology):
  Key: -> activation, -| inhibition, => induced expression, =| repressed expression, --- binding, -+- dissociation, ..> indirect effect, -/- lost interaction, ... state change.
  ptsP -> IC761_03890 [ptsH]/IC761_22500 [ptsH] (phosphorylation)
  IC761_03890 [ptsH]/IC761_22500 [ptsH] -> IC761_03895 [manXa] (phosphorylation)
  IC761_03895 [manXa] is linked to D-Mannose 6-phosphate (relation type not given)
  D-Mannose is linked to IC761_03895 [manXa] (relation type not given)
  Nitrogen is linked to ptsN (relation type not given)

Genes:
  ptsP (IC761_22495): phosphoenolpyruvate--protein phosphotransferase [K08483; EC 2.7.3.9]
  IC761_03890: HPr family phosphocarrier protein [K02784]
  IC761_22500: HPr family phosphocarrier protein [K02784]
  IC761_03895: PTS sugar transporter subunit IIA [K02793; EC 2.7.1.191]
  ptsP (IC761_02890): phosphoenolpyruvate--protein phosphotransferase [K08484; EC 2.7.3.9]
  ptsN (IC761_00535): PTS IIA-like nitrogen regulatory protein PtsN [K02806; EC 2.7.1.-]
